Organism: Phyllostachys edulis
Source: MapMan bin assignment (PLAZA 5.0)

Genes assigned to this bin (3):
- PH02Gene34804
- PH02Gene32562
- PH02Gene35891

MapMan bin: Carbohydrate metabolism > gluconeogenesis > phosphoenolpyruvate carboxykinase
Identifier: 3.10.1
Parent bin: Carbohydrate metabolism > gluconeogenesis
